Glutathione metabolism - Streptomyces seoulensis
KEGG pathway sseo00480
Organism: Streptomyces seoulensis (Prokaryotes > Bacteria > Actinomycetota > Streptomyces)
Projected from a reference pathway through KEGG orthologs, so not all of it need apply to this organism.
Class: Metabolism > Metabolism of other amino acids

Reactions
* L-Glutamate => gamma-L-Glutamyl-L-cysteine. ATP + L-Glutamate + L-Cysteine <=> ADP + Orthophosphate + gamma-L-Glutamyl-L-cysteine (R00894, EC 6.3.2.2). Catalysed by glutamate---cysteine ligase: egtA (D0Z67_26310); glutamate---cysteine ligase / carboxylate-amine ligase: D0Z67_26555.
* 5-Oxoproline => L-Glutamate. ATP + 5-Oxoproline + 2 H2O <=> ADP + Orthophosphate + L-Glutamate (R00251, EC 3.5.2.9). Catalysed by 5-oxoprolinase (ATP-hydrolysing): D0Z67_03895; 5-oxoprolinase (ATP-hydrolysing) subunit A: D0Z67_03980.
* Glutathione => Glutathione disulfide. Hydrogen peroxide + 2 Glutathione <=> Glutathione disulfide + 2 H2O (R00274, EC 1.11.1.9). Catalysed by glutathione peroxidase: D0Z67_12370.
* Glutathione => Cys-Gly + L-Glutamate. Glutathione + H2O <=> Cys-Gly + L-Glutamate (R00494, EC 3.4.19.13). Catalysed by gamma-glutamyltranspeptidase / glutathione hydrolase: ggt (D0Z67_23850), D0Z67_23920.
* Cys-Gly => Glycine + L-Cysteine. Cys-Gly + H2O <=> L-Cysteine + Glycine (R00899, EC 3.4.11.1, 3.4.11.2). Catalysed by leucyl aminopeptidase: D0Z67_07755; aminopeptidase N: pepN (D0Z67_06920), pepN (D0Z67_09590), pepN (D0Z67_09615).
* Glutathione + L-Amino acid => (5-L-Glutamyl)-L-amino acid + Cys-Gly. Glutathione + L-Amino acid <=> Cys-Gly + (5-L-Glutamyl)-L-amino acid (R01262, EC 2.3.2.2). Catalysed by gamma-glutamyltranspeptidase / glutathione hydrolase: ggt, D0Z67_23920.
* R-S-Glutathione => R-S-Cysteinylglycine + L-Glutamate. R-S-Glutathione + H2O <=> R-S-Cysteinylglycine + L-Glutamate (R03916, EC 2.3.2.2). Catalysed by gamma-glutamyltranspeptidase / glutathione hydrolase: ggt, D0Z67_23920.
* R-S-Cysteinylglycine => S-Substituted L-cysteine + Glycine. R-S-Cysteinylglycine + H2O <=> S-Substituted L-cysteine + Glycine (R04951, EC 3.4.11.1, 3.4.11.2). Catalysed by leucyl aminopeptidase: D0Z67_07755; aminopeptidase N: pepN.
* NADP+ => NADPH. Isocitrate + NADP+ <=> 2-Oxoglutarate + CO2 + NADPH + H+ (R00267, EC 1.1.1.42). Catalysed by isocitrate dehydrogenase: D0Z67_25740.
* NADP+ => NADPH. 6-Phospho-D-gluconate + NADP+ <=> D-Ribulose 5-phosphate + CO2 + NADPH + H+ (R01528, EC 1.1.1.44). Catalysed by 6-phosphogluconate dehydrogenase: gnd (D0Z67_24375), D0Z67_26095, gnd (D0Z67_14625).
* NADP+ => NADPH. beta-D-Glucose 6-phosphate + NADP+ <=> D-Glucono-1,5-lactone 6-phosphate + NADPH + H+ (R02736, EC 1.1.1.363, 1.1.1.49). Catalysed by glucose-6-phosphate 1-dehydrogenase: D0Z67_24390, D0Z67_28410, D0Z67_06515.
* Putrescine => Spermidine. S-Adenosylmethioninamine + Putrescine <=> 5'-Methylthioadenosine + Spermidine (R01920, EC 2.5.1.16). Catalysed by spermidine synthase: D0Z67_15430.
* Cadaverine => Aminopropylcadaverine. S-Adenosylmethioninamine + Cadaverine <=> 5'-Methylthioadenosine + Aminopropylcadaverine (R08359, EC 2.5.1.16). Catalysed by spermidine synthase: D0Z67_15430.
